Hopanoid biosynthesis in Actinacidiphila guanduensis

Class: Secondary metabolite biosynthesis. Proteins placed by automatic annotation (unreviewed entries).

Other members. Genes: SAMN05216259_12244 (A0A1H0RIH2)
